Gluconeogenesis in BD1-7 clade bacterium

Class: Carbohydrate biosynthesis. Proteins placed by automatic annotation (unreviewed entries).

Member: pyruvate, water dikinase (EC 2.7.9.2). Genes: ppsA_1 (OPDIPICF_02252, A0A5S9QMX2)
  pyruvate + ATP + H2O = phosphoenolpyruvate + AMP + phosphate + 2 H(+) [RHEA:11364]
Member: glucose-6-phosphate isomerase (EC 5.3.1.9). Genes: pgi (OPDIPICF_04386, A0A5S9PCY4)
  alpha-D-glucose 6-phosphate = beta-D-fructose 6-phosphate [RHEA:11816]
Member: triose-phosphate isomerase (EC 5.3.1.1). Genes: tpiA (OPDIPICF_00219, A0A5S9MYC5)
  D-glyceraldehyde 3-phosphate = dihydroxyacetone phosphate [RHEA:18585]
Member: phosphoenolpyruvate carboxykinase (ATP) (EC 4.1.1.49). Genes: pckA (OPDIPICF_01824, A0A5S9QCZ2)
  oxaloacetate + ATP = phosphoenolpyruvate + ADP + CO2 [RHEA:18617]
